Folate transport and metabolism - Actinomyces slackii
KEGG pathway asla04981
Organism: Actinomyces slackii (Prokaryotes > Bacteria > Actinomycetota > Actinomyces)
Derived from the reference map by orthology, which does not show that the pathway is active here.
Class: Organismal Systems > Digestive system

Genes
* folA (NCTC11923_01284): Dihydrofolate reductase [K00287; EC 1.5.1.3]
* mmuM (NCTC11923_01479): Homocysteine S-methyltransferase [K00547; EC 2.1.1.10]
* thyA (NCTC11923_01285): Thymidylate synthase [K00560; EC 2.1.1.45]
* glyA1 (NCTC11923_01191): Pyridoxal-phosphate-dependent serine hydroxymethyltransferase 1 [K00600; EC 2.1.2.1]
* ygfA (NCTC11923_00877): 5-formyltetrahydrofolate cyclo-ligase family protein [K01934; EC 6.3.3.2]
